Carbon fixation in photosynthetic organisms - Plantactinospora sp. BB1
KEGG pathway plat00710
Organism: Plantactinospora sp. BB1 (Prokaryotes > Bacteria > Actinomycetota > Plantactinospora)
Genes are placed on KEGG's reference pathway by orthology. The organism may not use every step.
Class: Metabolism > Energy metabolism

## CAM (Crassulacean acid metabolism), dark (module M00168, complete in this genome)
Step 1: Phosphoenolpyruvate + CO2 => Oxaloacetate. Orthophosphate + Oxaloacetate <=> H2O + Phosphoenolpyruvate + CO2 (R00345, EC 4.1.1.31). Catalysed by phosphoenolpyruvate carboxylase: C6W10_23845.
Step 2: Oxaloacetate => (S)-Malate. (S)-Malate + NAD+ <=> Oxaloacetate + NADH + H+ (R00342, EC 1.1.1.37). Catalysed by malate dehydrogenase: mdh (C6W10_23915).

## Reductive pentose phosphate cycle (Calvin cycle) (module M00165, partly present)
Step 1: CO2 + D-Ribulose 1,5-bisphosphate => 3-Phospho-D-glycerate. Reaction R00024. No gene is listed for this step.
Step 2: 3-Phospho-D-glycerate => 3-Phospho-D-glyceroyl phosphate. ATP + 3-Phospho-D-glycerate <=> ADP + 3-Phospho-D-glyceroyl phosphate (R01512, EC 2.7.2.3). Catalysed by phosphoglycerate kinase: pgk (C6W10_33650).
Step 3: 3-Phospho-D-glyceroyl phosphate => D-Glyceraldehyde 3-phosphate. D-Glyceraldehyde 3-phosphate + Orthophosphate + NAD+ <=> 3-Phospho-D-glyceroyl phosphate + NADH + H+ (R01061, EC 1.2.1.12). Catalysed by glyceraldehyde 3-phosphate dehydrogenase (phosphorylating): gap (C6W10_33655).
Step 4: D-Glyceraldehyde 3-phosphate <=> Glycerone phosphate (R01015, EC 5.3.1.1). Catalysed by triosephosphate isomerase (TIM): C6W10_33645.
Step 5: D-Glyceraldehyde 3-phosphate + Glycerone phosphate => D-Fructose 1,6-bisphosphate. D-Fructose 1,6-bisphosphate <=> Glycerone phosphate + D-Glyceraldehyde 3-phosphate (R01068, EC 4.1.2.13). Catalysed by fructose-bisphosphate aldolase, class II: C6W10_16595, C6W10_30925.
Step 6: D-Fructose 1,6-bisphosphate => D-Fructose 6-phosphate. D-Fructose 1,6-bisphosphate + H2O <=> D-Fructose 6-phosphate + Orthophosphate (R00762, EC 3.1.3.11). Catalysed by fructose-1,6-bisphosphatase II: glpX (C6W10_09985).
Step 7: D-Fructose 6-phosphate + D-Glyceraldehyde 3-phosphate <=> D-Erythrose 4-phosphate + D-Xylulose 5-phosphate (R01067, EC 2.2.1.1). Catalysed by transketolase: C6W10_33605, C6W10_34020.
Step 8: D-Erythrose 4-phosphate + Glycerone phosphate => Sedoheptulose 1,7-bisphosphate. Sedoheptulose 1,7-bisphosphate <=> Glycerone phosphate + D-Erythrose 4-phosphate (R01829, EC 4.1.2.13). Catalysed by fructose-bisphosphate aldolase, class II: C6W10_16595, C6W10_30925.
Step 9: From the product of step 7: D-Erythrose 4-phosphate + D-Fructose 6-phosphate => Sedoheptulose 7-phosphate + D-Glyceraldehyde 3-phosphate. Sedoheptulose 7-phosphate + D-Glyceraldehyde 3-phosphate <=> D-Erythrose 4-phosphate + D-Fructose 6-phosphate (R08575, EC 2.2.1.2). Catalysed by transaldolase: tal (C6W10_33610).
Step 10: From the product of step 8: Sedoheptulose 1,7-bisphosphate => Sedoheptulose 7-phosphate. Reaction R01845. No gene is listed for this step.
Step 11: Sedoheptulose 7-phosphate + D-Glyceraldehyde 3-phosphate <=> D-Ribose 5-phosphate + D-Xylulose 5-phosphate (R01641, EC 2.2.1.1). Catalysed by transketolase: C6W10_33605, C6W10_34020.
Step 12: D-Ribose 5-phosphate <=> D-Ribulose 5-phosphate (R01056, EC 5.3.1.6). Catalysed by ribose 5-phosphate isomerase B: C6W10_03575, C6W10_35485.
Step 13: From the product of step 11: D-Xylulose 5-phosphate => D-Ribulose 5-phosphate. D-Ribulose 5-phosphate <=> D-Xylulose 5-phosphate (R01529, EC 5.1.3.1). Catalysed by ribulose-phosphate 3-epimerase: rpe (C6W10_31955).
Step 14: D-Ribulose 5-phosphate => D-Ribulose 1,5-bisphosphate. Reaction R01523. No gene is listed for this step.

## Further reactions
  Pyruvate => Phosphoenolpyruvate. ATP + Pyruvate + Orthophosphate <=> AMP + Phosphoenolpyruvate + Diphosphate (R00206, EC 2.7.9.1). Catalysed by pyruvate, orthophosphate dikinase: ppdK (C6W10_34825).

## Modules complete in this genome
  CAM (Crassulacean acid metabolism), dark (M00168)
